EMBL GEMs Pseudarcicella hirudinis E92 LMG 26720 CCM 7988: Folate Metabolism
Organism: Pseudarcicella hirudinis E92 LMG 26720 CCM 7988
11 reactions and 9 genes.
The model file names no subsystems; reactions are grouped by the subsystem or pathway that their identifiers have in BiGG, VMH, KEGG or MetaCyc, so a group may be only a fragment of its pathway.

reaction | equation | compartment | EC | gene rule | PMID
AKP1: Alkaline phosphatase  Dihydroneopterin | 2-Amino-4-hydroxy-6-(erythro-1,2,3-trihydroxypropyl)dihydropteridine triphosphate + 3 H2O -> Dihydroneopterin + 2 H+ + 3 Phosphate | cytosol | 3.1.3.1 | WP_092010779.1 | -
GCALDD: Glycolaldehyde dehydrogenase | Glycolaldehyde + H2O + NAD+ -> Glycolate + 2 H+ + NADH | cytosol | 1.2.1.21 | WP_092017417.1 or WP_092017912.1 | -
HPPK: 2-amino-4-hydroxy-6-hydroxymethyldihydropteridine diphosphokinase | ATP + 2 Amino 4 hydroxy 6 hydroxymethyl 7 8 dihydropteridine -> AMP + H+ + 2 Amino 4 hydroxy 6 hydroxymethyl 7 8 dihydropteridine diphosphate | cytosol | - | - | -
FOLD3: Dihydropteroate synthase | 4-Aminobenzoate + 2 Amino 4 hydroxy 6 hydroxymethyl 7 8 dihydropteridine diphosphate -> Dihydropteroate + Diphosphate | cytosol | 2.5.1.15 | WP_092019483.1 | -
MTHFD: Methylenetetrahydrofolate dehydrogenase (NADP) | 5,10-Methylenetetrahydrofolate + NADP+ <-> 5,10-Methenyltetrahydrofolate + NADPH | cytosol | 1.5.1.5 | WP_092017904.1 | -
MTHFC: Methenyltetrahydrofolate cyclohydrolase | H2O + 5,10-Methenyltetrahydrofolate <-> 10-Formyltetrahydrofolate + H+ | cytosol | 3.5.4.9 | WP_092017904.1 | -
FTHFD: Formyltetrahydrofolate deformylase | 10-Formyltetrahydrofolate + H2O -> Formate + H+ + 5,6,7,8-Tetrahydrofolate | cytosol | 3.5.1.10 | WP_092018329.1 | -
THFAT: Tetrahydrofolate aminomethyltransferase | H2O + 5,10-Methenyltetrahydrofolate -> 5-Formyltetrahydrofolate + H+ | cytosol | 2.1.2.10 | WP_092014490.1 | -
FOMETRi: Aminomethyltransferase | 5-Formyltetrahydrofolate + H+ -> H2O + 5,10-Methenyltetrahydrofolate | cytosol | 2.1.2.10 | WP_092014346.1 | -
FTHFCL: 5 formethyltetrahydrofolate cyclo ligase | 5-Formyltetrahydrofolate + ATP -> ADP + 5,10-Methenyltetrahydrofolate + Phosphate | cytosol | 6.3.3.2 | WP_092014346.1 | -
MTHFR3: 5 10 methylenetetrahydrofolatereductase  NADPH | 2 H+ + 5,10-Methylenetetrahydrofolate + NADPH -> 5-Methyltetrahydrofolate + NADP+ | cytosol | 1.5.1.20 | WP_092013310.1 | -